Rat-GEM: Transport reactions (part 3 of 23)
Organism: Rattus norvegicus
4013 reactions and 532 genes.

283. transport of arginine and citrulline (cytosol to mitochondria) (MAR06311)
   arginine [mitochondria] + citrulline [cytosol] + H+ [cytosol] -> arginine [cytosol] + citrulline [mitochondria] + H+ [mitochondria]
   Genes: Slc25a2
   Evidence: PMID 14598172

284. transport of arginine and citrulline (cytosol to mitochondria) (MAR06312)
   arginine [cytosol] + citrulline [mitochondria] + H+ [inner mitochondria] -> arginine [mitochondria] + citrulline [cytosol] + H+ [mitochondria]
   Genes: Slc25a2
   Evidence: PMID 14598172

285. Citrulline Mitochondrial Transport via Proton Antiport (MAR00124), EC 3.2.1.14
   citrulline [mitochondria] <-> citrulline [cytosol]
   Genes: Slc25a15 or Slc25a2
   Evidence: PMID 14598172

286. Amino Acid-Polyamine-Organocation (Apc) Tcdb:2.A.3.8.15 (MAR02226)
   citrulline [cytosol] + ornithine [extracellular] <-> citrulline [extracellular] + ornithine [cytosol]
   Genes: Slc7a9
   Evidence: PMID 14770309, 14770310

287. transport of citrulline (cytosol to extracellular) (MAR04849)
   citrulline [cytosol] <-> citrulline [extracellular]
   Genes: Slc7a2
   Evidence: PMID 14770310, 11004451, 15465786, 16082501, 17466261, 7718542, 10049700, 10072483, 10391915, 10574970, 11311135, 11389679, 11557028, 11564694, 11742812, 11827462, 12117417, 12824232, 14574404, 7690540, 9751058, 9759917, 12883891, 16288981, 1904693, 4424190, 6432599, 9868191

288. transport of citrulline and ornithine (cytosol to extracellular) (MAR04995)
   citrulline [extracellular] + H+ [extracellular] + ornithine [cytosol] -> citrulline [cytosol] + H+ [cytosol] + ornithine [extracellular]
   Evidence: PMID 14770309, 14770310

289. Mitochondrial Carrier (Mc) Tcdb:2.A.29.19.1 (MAR02271)
   citrulline [cytosol] + ornithine [mitochondria] -> citrulline [mitochondria] + ornithine [cytosol]
   Genes: Slc25a2
   Evidence: PMID 14770309, 14770310

290. transport of citrulline and lysine (cytosol to mitochondria) (MAR06306)
   citrulline [mitochondria] + H+ [inner mitochondria] + lysine [cytosol] -> citrulline [cytosol] + H+ [mitochondria] + lysine [mitochondria]
   Genes: Slc25a2
   Evidence: PMID 14598172

291. transport of citrulline and lysine (cytosol to extracellular) (MAR05581)
   citrulline [cytosol] + lysine [extracellular] <-> citrulline [extracellular] + lysine [cytosol]
   Genes: Slc7a6 or Slc7a5
   Evidence: PMID 14770309, 14770310

292. transport of citrulline and histidine (cytosol to extracellular) (MAR05586)
   citrulline [cytosol] + histidine [extracellular] <-> citrulline [extracellular] + histidine [cytosol]
   Genes: Slc7a6 or Slc7a5
   Evidence: PMID 14770309, 14770310

293. transport of citrulline and glycine (cytosol to extracellular) (MAR05971)
   citrulline [extracellular] + glycine [cytosol] -> citrulline [cytosol] + glycine [extracellular]
   Genes: Slc7a9 and Slc7a6 and Slc3a1
   Evidence: PMID 14770309, 14770310

294. transport of alanine and citrulline (cytosol to extracellular) (MAR05836)
   alanine [extracellular] + citrulline [cytosol] + Na+ [extracellular] -> alanine [cytosol] + citrulline [extracellular] + Na+ [cytosol]
   Genes: Slc7a6
   Evidence: PMID 14770309, 14770310

295. transport of citrulline and glutamine (cytosol to extracellular) (MAR05973)
   citrulline [extracellular] + glutamine [cytosol] -> citrulline [cytosol] + glutamine [extracellular]
   Genes: Slc7a9 and Slc7a6 and Slc3a1
   Evidence: PMID 14770309, 14770310

296. transport of citrulline and glutamine (cytosol to extracellular) (MAR05841)
   citrulline [cytosol] + glutamine [extracellular] + Na+ [extracellular] -> citrulline [extracellular] + glutamine [cytosol] + Na+ [cytosol]
   Genes: Slc7a6
   Evidence: PMID 14770309, 14770310

297. transport of citrulline and serine (cytosol to extracellular) (MAR05974)
   citrulline [extracellular] + serine [cytosol] -> citrulline [cytosol] + serine [extracellular]
   Genes: Slc7a9 and Slc7a6 and Slc3a1
   Evidence: PMID 14770309, 14770310

298. transport of citrulline and serine (cytosol to extracellular) (MAR05846)
   citrulline [cytosol] + Na+ [extracellular] + serine [extracellular] -> citrulline [extracellular] + Na+ [cytosol] + serine [cytosol]
   Genes: Slc7a6
   Evidence: PMID 14770309, 14770310

299. transport of citrulline and methionine (cytosol to extracellular) (MAR05975)
   citrulline [extracellular] + methionine [cytosol] -> citrulline [cytosol] + methionine [extracellular]
   Genes: Slc7a9 and Slc7a6 and Slc3a1
   Evidence: PMID 14770309, 14770310

300. transport of citrulline and methionine (cytosol to extracellular) (MAR05851)
   citrulline [cytosol] + methionine [extracellular] + Na+ [extracellular] -> citrulline [extracellular] + methionine [cytosol] + Na+ [cytosol]
   Genes: Slc7a6
   Evidence: PMID 14770309, 14770310

301. transport of citrulline and tryptophan (cytosol to extracellular) (MAR05976)
   citrulline [extracellular] + tryptophan [cytosol] -> citrulline [cytosol] + tryptophan [extracellular]
   Genes: Slc7a9 and Slc7a6 and Slc3a1
   Evidence: PMID 14770309, 14770310

302. transport of citrulline and phenylalanine (cytosol to extracellular) (MAR05861)
   citrulline [cytosol] + Na+ [extracellular] + phenylalanine [extracellular] -> citrulline [extracellular] + Na+ [cytosol] + phenylalanine [cytosol]
   Genes: Slc7a6
   Evidence: PMID 14770309, 14770310

303. transport of citrulline and phenylalanine (cytosol to extracellular) (MAR05977)
   citrulline [extracellular] + phenylalanine [cytosol] -> citrulline [cytosol] + phenylalanine [extracellular]
   Genes: Slc7a9 and Slc7a6 and Slc3a1
   Evidence: PMID 14770309, 14770310

304. transport of citrulline and tyrosine (cytosol to extracellular) (MAR05866)
   citrulline [cytosol] + Na+ [extracellular] + tyrosine [extracellular] -> citrulline [extracellular] + Na+ [cytosol] + tyrosine [cytosol]
   Genes: Slc7a6
   Evidence: PMID 14770309, 14770310

305. transport of citrulline and tyrosine (cytosol to extracellular) (MAR05978)
   citrulline [extracellular] + tyrosine [cytosol] -> citrulline [cytosol] + tyrosine [extracellular]
   Genes: Slc7a9 and Slc7a6 and Slc3a1
   Evidence: PMID 14770309, 14770310

306. transport of citrulline and cysteine (cytosol to extracellular) (MAR05871)
   citrulline [cytosol] + cysteine [extracellular] + Na+ [extracellular] -> citrulline [extracellular] + cysteine [cytosol] + Na+ [cytosol]
   Genes: Slc7a6
   Evidence: PMID 14770309, 14770310

307. transport of citrulline and cysteine (cytosol to extracellular) (MAR05979)
   citrulline [extracellular] + cysteine [cytosol] -> citrulline [cytosol] + cysteine [extracellular]
   Genes: Slc7a9 and Slc7a6 and Slc3a1
   Evidence: PMID 14770309, 14770310

308. transport of citrulline and leucine (cytosol to extracellular) (MAR05876)
   citrulline [cytosol] + leucine [extracellular] + Na+ [extracellular] -> citrulline [extracellular] + leucine [cytosol] + Na+ [cytosol]
   Evidence: PMID 14770309, 14770310

309. transport of citrulline and leucine (cytosol to extracellular) (MAR05980)
   citrulline [extracellular] + leucine [cytosol] -> citrulline [cytosol] + leucine [extracellular]
   Genes: Slc7a9 and Slc7a6 and Slc3a1
   Evidence: PMID 14770309, 14770310

310. transport of citrulline and proline (cytosol to extracellular) (MAR05881)
   citrulline [cytosol] + Na+ [extracellular] + proline [extracellular] -> citrulline [extracellular] + Na+ [cytosol] + proline [cytosol]
   Genes: Slc7a6
   Evidence: PMID 14770309, 14770310

311. transport of citrulline and proline (cytosol to extracellular) (MAR05981)
   citrulline [extracellular] + proline [cytosol] -> citrulline [cytosol] + proline [extracellular]
   Genes: Slc7a9 and Slc7a6 and Slc3a1
   Evidence: PMID 14770309, 14770310

312. transport of citrulline and threonine (cytosol to extracellular) (MAR05896)
   citrulline [cytosol] + Na+ [extracellular] + threonine [extracellular] -> citrulline [extracellular] + Na+ [cytosol] + threonine [cytosol]
   Genes: Slc7a6
   Evidence: PMID 14770309, 14770310

313. transport of asparagine and citrulline (cytosol to extracellular) (MAR05982)
   asparagine [cytosol] + citrulline [extracellular] -> asparagine [extracellular] + citrulline [cytosol]
   Genes: Slc7a9 and Slc7a6 and Slc3a1
   Evidence: PMID 14770309, 14770310

314. transport of asparagine (cytosol to extracellular) (MAR05088)
   asparagine [extracellular] -> asparagine [cytosol]
   Genes: (Slc7a8 and Slc3a2) or Slc7a5 or Slc36a1 or Slc43a1 or Slc7a7
   Evidence: PMID 12930836, 16288981, 911815, 10049700, 10574970, 11389679, 11557028, 11564694, 12824232, 14574404

315. transport of asparagine (cytosol to mitochondria) (MAR05096)
   asparagine [cytosol] -> asparagine [mitochondria]
   Evidence: PMID 11452978

316. transport of asparagine and glycine (cytosol to extracellular) (MAR05468)
   asparagine [cytosol] + glycine [extracellular] <-> asparagine [extracellular] + glycine [cytosol]
   Evidence: PMID 14770309, 14770310

317. transport of asparagine (cytosol to extracellular) (MAR05311)
   asparagine [extracellular] + Na+ [extracellular] -> asparagine [cytosol] + Na+ [cytosol]
   Genes: Slc6a15 or Slc38a1 or Slc38a2 or Slc38a4
   Evidence: PMID 12845534, 10823827, 11452978, 15632147

318. transport of asparagine and glutamine (cytosol to extracellular) (MAR05495)
   asparagine [cytosol] + glutamine [extracellular] <-> asparagine [extracellular] + glutamine [cytosol]
   Genes: Slc7a5
   Evidence: PMID 14770309, 14770310

319. transport of asparagine (cytosol to extracellular) (MAR05313)
   asparagine [extracellular] + H+ [cytosol] + 2 Na+ [extracellular] -> asparagine [cytosol] + H+ [extracellular] + 2 Na+ [cytosol]
   Genes: Slc38a5 or Slc38a3

320. transport of asparagine and serine (cytosol to extracellular) (MAR05507)
   asparagine [cytosol] + serine [extracellular] <-> asparagine [extracellular] + serine [cytosol]
   Genes: Slc7a5
   Evidence: PMID 14770309, 14770310

321. transport of asparagine and methionine (cytosol to extracellular) (MAR05518)
   asparagine [cytosol] + methionine [extracellular] <-> asparagine [extracellular] + methionine [cytosol]
   Genes: Slc7a5
   Evidence: PMID 14770309, 14770310

322. transport of asparagine and tryptophan (cytosol to extracellular) (MAR05528)
   asparagine [cytosol] + tryptophan [extracellular] <-> asparagine [extracellular] + tryptophan [cytosol]
   Genes: Slc7a5
   Evidence: PMID 14770309, 14770310

323. transport of asparagine and phenylalanine (cytosol to extracellular) (MAR05537)
   asparagine [cytosol] + phenylalanine [extracellular] <-> asparagine [extracellular] + phenylalanine [cytosol]
   Genes: Slc7a5
   Evidence: PMID 14770309, 14770310

324. transport of asparagine and tyrosine (cytosol to extracellular) (MAR05545)
   asparagine [cytosol] + tyrosine [extracellular] <-> asparagine [extracellular] + tyrosine [cytosol]
   Genes: Slc7a5
   Evidence: PMID 14770309, 14770310

325. transport of asparagine and cysteine (cytosol to extracellular) (MAR05552)
   asparagine [cytosol] + cysteine [extracellular] <-> asparagine [extracellular] + cysteine [cytosol]
   Genes: Slc7a5
   Evidence: PMID 14770309, 14770310

326. transport of asparagine and leucine (cytosol to extracellular) (MAR05558)
   asparagine [cytosol] + leucine [extracellular] <-> asparagine [extracellular] + leucine [cytosol]
   Genes: Slc7a5
   Evidence: PMID 14770309, 14770310

327. transport of asparagine and proline (cytosol to extracellular) (MAR05563)
   asparagine [cytosol] + proline [extracellular] <-> asparagine [extracellular] + proline [cytosol]
   Genes: Slc7a5
   Evidence: PMID 14770309, 14770310

328. transport of asparagine and valine (cytosol to extracellular) (MAR05568)
   asparagine [cytosol] + valine [extracellular] <-> asparagine [extracellular] + valine [cytosol]
   Genes: Slc7a5
   Evidence: PMID 14770309, 14770310

329. transport of asparagine and threonine (cytosol to extracellular) (MAR05569)
   asparagine [cytosol] + threonine [extracellular] <-> asparagine [extracellular] + threonine [cytosol]
   Genes: Slc7a5
   Evidence: PMID 14770309, 14770310

330. transport of asparagine and homoserine (cytosol to extracellular) (MAR05570)
   asparagine [cytosol] + homoserine [extracellular] <-> asparagine [extracellular] + homoserine [cytosol]
   Genes: Slc7a5
   Evidence: PMID 14770309, 14770310

331. transport of asparagine and isoleucine (cytosol to extracellular) (MAR05571)
   asparagine [cytosol] + isoleucine [extracellular] <-> asparagine [extracellular] + isoleucine [cytosol]
   Genes: Slc7a5
   Evidence: PMID 14770309, 14770310

332. transport of asparagine and glycine (cytosol to extracellular) (MAR05752)
   asparagine [extracellular] + glycine [cytosol] + Na+ [extracellular] -> asparagine [cytosol] + glycine [extracellular] + Na+ [cytosol]
   Genes: Slc7a6
   Evidence: PMID 14770309, 14770310

333. transport of asparagine and glycine (cytosol to extracellular) (MAR05597)
   asparagine [cytosol] + glycine [extracellular] + Na+ [extracellular] -> asparagine [extracellular] + glycine [cytosol] + Na+ [cytosol]
   Evidence: PMID 14770309, 14770310

334. transport of asparagine and glutamine (cytosol to extracellular) (MAR05754)
   asparagine [extracellular] + glutamine [cytosol] + Na+ [extracellular] -> asparagine [cytosol] + glutamine [extracellular] + Na+ [cytosol]
   Genes: Slc1a5
   Evidence: PMID 14770309, 14770310

335. transport of asparagine and glutamine (cytosol to extracellular) (MAR05627)
   asparagine [cytosol] + glutamine [extracellular] + Na+ [extracellular] -> asparagine [extracellular] + glutamine [cytosol] + Na+ [cytosol]
   Genes: Slc1a5
   Evidence: PMID 14770309, 14770310

336. transport of asparagine and serine (cytosol to extracellular) (MAR05755)
   asparagine [extracellular] + Na+ [extracellular] + serine [cytosol] -> asparagine [cytosol] + Na+ [cytosol] + serine [extracellular]
   Genes: Slc7a6 or Slc1a5
   Evidence: PMID 14770309, 14770310

337. transport of asparagine and serine (cytosol to extracellular) (MAR05642)
   asparagine [cytosol] + Na+ [extracellular] + serine [extracellular] -> asparagine [extracellular] + Na+ [cytosol] + serine [cytosol]
   Genes: Slc1a5
   Evidence: PMID 14770309, 14770310

338. transport of asparagine and cysteine (cytosol to extracellular) (MAR05760)
   asparagine [extracellular] + cysteine [cytosol] + Na+ [extracellular] -> asparagine [cytosol] + cysteine [extracellular] + Na+ [cytosol]
   Genes: Slc1a5
   Evidence: PMID 14770309, 14770310

339. transport of asparagine and methionine (cytosol to extracellular) (MAR05657)
   asparagine [cytosol] + methionine [extracellular] + Na+ [extracellular] -> asparagine [extracellular] + methionine [cytosol] + Na+ [cytosol]
   Genes: Slc7a6 or Slc7a5
   Evidence: PMID 14770309, 14770310

340. transport of asparagine and proline (cytosol to extracellular) (MAR05762)
   asparagine [extracellular] + Na+ [extracellular] + proline [cytosol] -> asparagine [cytosol] + Na+ [cytosol] + proline [extracellular]
   Evidence: PMID 14770309, 14770310

341. transport of asparagine and tryptophan (cytosol to extracellular) (MAR05672)
   asparagine [cytosol] + Na+ [extracellular] + tryptophan [extracellular] -> asparagine [extracellular] + Na+ [cytosol] + tryptophan [cytosol]
   Genes: Slc7a5
   Evidence: PMID 14770309, 14770310

342. transport of asparagine and valine (cytosol to extracellular) (MAR05763)
   asparagine [extracellular] + Na+ [extracellular] + valine [cytosol] -> asparagine [cytosol] + Na+ [cytosol] + valine [extracellular]
   Evidence: PMID 14770309, 14770310

343. transport of asparagine and phenylalanine (cytosol to extracellular) (MAR05687)
   asparagine [cytosol] + Na+ [extracellular] + phenylalanine [extracellular] -> asparagine [extracellular] + Na+ [cytosol] + phenylalanine [cytosol]
   Genes: Slc7a6
   Evidence: PMID 14770309, 14770310

344. transport of asparagine and threonine (cytosol to extracellular) (MAR05764)
   asparagine [extracellular] + Na+ [extracellular] + threonine [cytosol] -> asparagine [cytosol] + Na+ [cytosol] + threonine [extracellular]
   Genes: Slc7a6 or Slc1a5
   Evidence: PMID 14770309, 14770310

345. transport of asparagine and tyrosine (cytosol to extracellular) (MAR05702)
   asparagine [cytosol] + Na+ [extracellular] + tyrosine [extracellular] -> asparagine [extracellular] + Na+ [cytosol] + tyrosine [cytosol]
   Genes: Slc7a6
   Evidence: PMID 14770309, 14770310

346. transport of asparagine and homoserine (cytosol to extracellular) (MAR05765)
   asparagine [extracellular] + homoserine [cytosol] + Na+ [extracellular] -> asparagine [cytosol] + homoserine [extracellular] + Na+ [cytosol]
   Evidence: PMID 14770309, 14770310

347. transport of asparagine and cysteine (cytosol to extracellular) (MAR05717)
   asparagine [cytosol] + cysteine [extracellular] + Na+ [extracellular] -> asparagine [extracellular] + cysteine [cytosol] + Na+ [cytosol]
   Genes: Slc1a5 or Slc1a4
   Evidence: PMID 14770309, 14770310

348. transport of asparagine and isoleucine (cytosol to extracellular) (MAR05766)
   asparagine [extracellular] + isoleucine [cytosol] + Na+ [extracellular] -> asparagine [cytosol] + isoleucine [extracellular] + Na+ [cytosol]
   Evidence: PMID 14770309, 14770310

349. transport of asparagine and leucine (cytosol to extracellular) (MAR05732)
   asparagine [cytosol] + leucine [extracellular] + Na+ [extracellular] -> asparagine [extracellular] + leucine [cytosol] + Na+ [cytosol]
   Genes: Slc7a6
   Evidence: PMID 14770309, 14770310

350. transport of asparagine and lysine (cytosol to extracellular) (MAR05882)
   asparagine [extracellular] + lysine [cytosol] + Na+ [extracellular] -> asparagine [cytosol] + lysine [extracellular] + Na+ [cytosol]
   Genes: Slc7a6
   Evidence: PMID 14770309, 14770310

351. transport of asparagine and proline (cytosol to extracellular) (MAR05747)
   asparagine [cytosol] + Na+ [extracellular] + proline [extracellular] -> asparagine [extracellular] + Na+ [cytosol] + proline [cytosol]
   Evidence: PMID 14770309, 14770310

352. transport of asparagine and ornithine (cytosol to extracellular) (MAR05884)
   asparagine [extracellular] + Na+ [extracellular] + ornithine [cytosol] -> asparagine [cytosol] + Na+ [cytosol] + ornithine [extracellular]
   Genes: Slc7a6
   Evidence: PMID 14770309, 14770310

353. transport of asparagine and valine (cytosol to extracellular) (MAR05778)
   asparagine [cytosol] + Na+ [extracellular] + valine [extracellular] -> asparagine [extracellular] + Na+ [cytosol] + valine [cytosol]
   Evidence: PMID 14770309, 14770310

354. transport of asparagine and histidine (cytosol to extracellular) (MAR05885)
   asparagine [extracellular] + histidine [cytosol] + Na+ [extracellular] -> asparagine [cytosol] + histidine [extracellular] + Na+ [cytosol]
   Genes: Slc7a6
   Evidence: PMID 14770309, 14770310

355. transport of asparagine and threonine (cytosol to extracellular) (MAR05793)
   asparagine [cytosol] + Na+ [extracellular] + threonine [extracellular] -> asparagine [extracellular] + Na+ [cytosol] + threonine [cytosol]
   Genes: Slc1a5
   Evidence: PMID 14770309, 14770310

356. transport of asparagine (cytosol to extracellular) (MAR06382)
   asparagine [extracellular] + H+ [cytosol] + Na+ [extracellular] -> asparagine [cytosol] + H+ [extracellular] + Na+ [cytosol]
   Genes: Slc38a5 or Slc38a1 or Slc38a2 or Slc38a4
   Evidence: PMID 12845534

357. transport of asparagine and homoserine (cytosol to extracellular) (MAR05808)
   asparagine [cytosol] + homoserine [extracellular] + Na+ [extracellular] -> asparagine [extracellular] + homoserine [cytosol] + Na+ [cytosol]
   Evidence: PMID 14770309, 14770310

358. Transport of L-Asparagine by Atb0 Transporter (MAR06865)
   asparagine [extracellular] + chloride [extracellular] + 2 Na+ [extracellular] -> asparagine [cytosol] + chloride [cytosol] + 2 Na+ [cytosol]
   Genes: Slc6a14
   Evidence: PMID 18195088

359. transport of asparagine and isoleucine (cytosol to extracellular) (MAR05823)
   asparagine [cytosol] + isoleucine [extracellular] + Na+ [extracellular] -> asparagine [extracellular] + isoleucine [cytosol] + Na+ [cytosol]
   Genes: Slc7a6
   Evidence: PMID 14770309, 14770310

360. Asparagine Transport by B0At3 (MAR09872)
   asparagine [extracellular] + chloride [extracellular] + Na+ [extracellular] -> asparagine [cytosol] + chloride [cytosol] + Na+ [cytosol]
   Genes: Cltrn and Slc6a18

361. transport of asparagine and lysine (cytosol to extracellular) (MAR05918)
   asparagine [cytosol] + lysine [extracellular] -> asparagine [extracellular] + lysine [cytosol]
   Genes: Slc7a9 and Slc7a6 and Slc3a1
   Evidence: PMID 14770309, 14770310

362. transport of lysine and ornithine (cytosol to extracellular) (MAR05579)
   lysine [cytosol] + ornithine [extracellular] <-> lysine [extracellular] + ornithine [cytosol]
   Genes: Slc7a6 or Slc7a5
   Evidence: PMID 14770309, 14770310

363. transport of lysine (cytosol to extracellular) (MAR05071)
   lysine [extracellular] -> lysine [cytosol]
   Genes: Slc7a2 or Slc7a1 or Slc7a3
   Evidence: PMID 17466261, 7718542, 10049700, 10072483, 10391915, 10574970, 11004451, 11311135, 11389679, 11557028, 11564694, 11742812, 11827462, 12117417, 12824232, 14574404, 14770310, 7690540, 9751058, 9759917, 12883891, 16288981, 1904693, 4424190, 6432599, 9868191, 15465786, 16082501

364. transport of glycine and lysine (cytosol to extracellular) (MAR05827)
   glycine [extracellular] + lysine [cytosol] + Na+ [extracellular] -> glycine [cytosol] + lysine [extracellular] + Na+ [cytosol]
   Genes: Slc7a6
   Evidence: PMID 14770309, 14770310

365. transport of glutamine and glycine (cytosol to extracellular) (MAR05459)
   glutamine [cytosol] + glycine [extracellular] <-> glutamine [extracellular] + glycine [cytosol]
   Genes: Slc7a5
   Evidence: PMID 14770309, 14770310

366. transport of glutamine (cytosol to extracellular) (MAR05078)
   glutamine [cytosol] <-> glutamine [extracellular]
   Genes: (Slc7a8 and Slc3a2) or Slc7a5 or Slc36a1 or Slc43a1 or Slc7a7
   Evidence: PMID 12930836, 16288981, 911815, 10049700, 10574970, 11389679, 11557028, 11564694, 12824232, 14574404

367. transport of glutamine (cytosol to extracellular) (MAR05308)
   glutamine [extracellular] + Na+ [extracellular] -> glutamine [cytosol] + Na+ [cytosol]
   Genes: Slc6a15 or Slc1a5 or Slc38a1 or Slc38a2 or Slc38a4 or Slc6a19
   Evidence: PMID 12845534, 10823827, 11452978, 15632147

368. L-Glutamine Transport via Electroneutral Transporter (MAR01381)
   glutamine [cytosol] -> glutamine [mitochondria]

369. transport of glutamine (cytosol to mitochondria) (MAR05102)
   glutamine [mitochondria] + H+ [inner mitochondria] -> glutamine [cytosol] + H+ [mitochondria]

370. transport of glutamine (cytosol to mitochondria) (MAR05101)
   glutamine [cytosol] + H+ [inner mitochondria] -> glutamine [mitochondria] + H+ [mitochondria]
   Evidence: PMID 11004451, 2015813

371. transport of glutamine and serine (cytosol to extracellular) (MAR05487)
   glutamine [cytosol] + serine [extracellular] <-> glutamine [extracellular] + serine [cytosol]
   Genes: Slc7a5 or Slc7a10 or Slc3a2
   Evidence: PMID 14770309, 14770310

372. transport of glutamine and methionine (cytosol to extracellular) (MAR05488)
   glutamine [cytosol] + methionine [extracellular] <-> glutamine [extracellular] + methionine [cytosol]
   Genes: Slc7a5
   Evidence: PMID 14770309, 14770310

373. transport of glutamine and tryptophan (cytosol to extracellular) (MAR05489)
   glutamine [cytosol] + tryptophan [extracellular] <-> glutamine [extracellular] + tryptophan [cytosol]
   Genes: Slc7a5
   Evidence: PMID 14770309, 14770310

374. transport of glutamine and phenylalanine (cytosol to extracellular) (MAR05490)
   glutamine [cytosol] + phenylalanine [extracellular] <-> glutamine [extracellular] + phenylalanine [cytosol]
   Genes: Slc7a5
   Evidence: PMID 14770309, 14770310

375. transport of glutamine and tyrosine (cytosol to extracellular) (MAR05491)
   glutamine [cytosol] + tyrosine [extracellular] <-> glutamine [extracellular] + tyrosine [cytosol]
   Genes: Slc7a5
   Evidence: PMID 14770309, 14770310

376. transport of cysteine and glutamine (cytosol to extracellular) (MAR05492)
   cysteine [cytosol] + glutamine [extracellular] <-> cysteine [extracellular] + glutamine [cytosol]
   Genes: (Slc7a10 and Slc3a2) or (Slc7a5 and Slc3a2)
   Evidence: PMID 14770309, 14770310

377. transport of cysteine (cytosol to extracellular) (MAR05084)
   cysteine [extracellular] -> cysteine [cytosol]
   Genes: (Slc7a8 and Slc3a2) or Slc7a5 or Slc7a10 or Slc43a1 or Slc7a7 or Slc7a3
   Evidence: PMID 12930836, 16288981, 911815, 10049700, 10574970, 11389679, 11557028, 11564694, 12824232, 14574404

378. transport of cysteine (cytosol to mitochondria) (MAR05121)
   cysteine [cytosol] -> cysteine [mitochondria]
   Evidence: PMID 911815, 12930836, 16288981

379. transport of cysteine and glycine (cytosol to extracellular) (MAR05465)
   cysteine [cytosol] + glycine [extracellular] <-> cysteine [extracellular] + glycine [cytosol]
   Genes: (Slc7a8 and Slc3a2) or Slc7a5
   Evidence: PMID 14770309, 14770310

380. transport of cysteine and serine (cytosol to extracellular) (MAR05504)
   cysteine [cytosol] + serine [extracellular] <-> cysteine [extracellular] + serine [cytosol]
   Genes: Slc7a5
   Evidence: PMID 14770309, 14770310

381. transport of cysteine and methionine (cytosol to extracellular) (MAR05515)
   cysteine [cytosol] + methionine [extracellular] <-> cysteine [extracellular] + methionine [cytosol]
   Genes: Slc7a5
   Evidence: PMID 14770309, 14770310

382. transport of cysteine and tryptophan (cytosol to extracellular) (MAR05525)
   cysteine [cytosol] + tryptophan [extracellular] <-> cysteine [extracellular] + tryptophan [cytosol]
   Genes: Slc7a5
   Evidence: PMID 14770309, 14770310

383. transport of cysteine and phenylalanine (cytosol to extracellular) (MAR05534)
   cysteine [cytosol] + phenylalanine [extracellular] <-> cysteine [extracellular] + phenylalanine [cytosol]
   Genes: Slc7a5
   Evidence: PMID 14770309, 14770310

384. transport of cysteine and tyrosine (cytosol to extracellular) (MAR05542)
   cysteine [cytosol] + tyrosine [extracellular] <-> cysteine [extracellular] + tyrosine [cytosol]
   Genes: Slc7a5
   Evidence: PMID 14770309, 14770310

385. transport of cysteine and leucine (cytosol to extracellular) (MAR05550)
   cysteine [extracellular] + leucine [cytosol] -> cysteine [cytosol] + leucine [extracellular]
   Genes: Slc7a9 and Slc3a1
   Evidence: PMID 14770309, 14770310

386. transport of cysteine and proline (cytosol to extracellular) (MAR05551)
   cysteine [cytosol] + proline [extracellular] <-> cysteine [extracellular] + proline [cytosol]
   Genes: Slc7a5
   Evidence: PMID 14770309, 14770310

387. transport of cysteine and valine (cytosol to extracellular) (MAR05553)
   cysteine [cytosol] + valine [extracellular] <-> cysteine [extracellular] + valine [cytosol]
   Genes: Slc7a5
   Evidence: PMID 14770309, 14770310

388. transport of cysteine and threonine (cytosol to extracellular) (MAR05554)
   cysteine [cytosol] + threonine [extracellular] <-> cysteine [extracellular] + threonine [cytosol]
   Genes: Slc7a5
   Evidence: PMID 14770309, 14770310

389. transport of cysteine and homoserine (cytosol to extracellular) (MAR05555)
   cysteine [cytosol] + homoserine [extracellular] <-> cysteine [extracellular] + homoserine [cytosol]
   Genes: Slc7a5
   Evidence: PMID 14770309, 14770310

390. transport of cysteine and isoleucine (cytosol to extracellular) (MAR05556)
   cysteine [cytosol] + isoleucine [extracellular] <-> cysteine [extracellular] + isoleucine [cytosol]
   Genes: Slc7a5
   Evidence: PMID 14770309, 14770310

391. transport of cysteine and glycine (cytosol to extracellular) (MAR05707)
   cysteine [extracellular] + glycine [cytosol] + Na+ [extracellular] -> cysteine [cytosol] + glycine [extracellular] + Na+ [cytosol]
   Genes: Slc7a6
   Evidence: PMID 14770309, 14770310

392. transport of cysteine and glycine (cytosol to extracellular) (MAR05594)
   cysteine [cytosol] + glycine [extracellular] + Na+ [extracellular] -> cysteine [extracellular] + glycine [cytosol] + Na+ [cytosol]
   Genes: Slc7a6 or Slc7a5
   Evidence: PMID 14770309, 14770310

393. transport of cysteine and glutamine (cytosol to extracellular) (MAR05709)
   cysteine [extracellular] + glutamine [cytosol] + Na+ [extracellular] -> cysteine [cytosol] + glutamine [extracellular] + Na+ [cytosol]
   Genes: Slc7a6 or Slc1a5 or Slc1a4
   Evidence: PMID 14770309, 14770310

394. transport of cysteine and glutamine (cytosol to extracellular) (MAR05624)
   cysteine [cytosol] + glutamine [extracellular] + Na+ [extracellular] -> cysteine [extracellular] + glutamine [cytosol] + Na+ [cytosol]
   Genes: Slc7a6 or Slc1a5
   Evidence: PMID 14770309, 14770310

395. transport of cysteine and serine (cytosol to extracellular) (MAR05710)
   cysteine [extracellular] + Na+ [extracellular] + serine [cytosol] -> cysteine [cytosol] + Na+ [cytosol] + serine [extracellular]
   Genes: Slc1a5 or Slc1a4
   Evidence: PMID 14770309, 14770310

396. transport of cysteine and serine (cytosol to extracellular) (MAR05639)
   cysteine [cytosol] + Na+ [extracellular] + serine [extracellular] -> cysteine [extracellular] + Na+ [cytosol] + serine [cytosol]
   Genes: Slc7a6 or Slc1a5 or Slc1a4
   Evidence: PMID 14770309, 14770310

397. transport of cysteine and methionine (cytosol to extracellular) (MAR05711)
   cysteine [extracellular] + methionine [cytosol] + Na+ [extracellular] -> cysteine [cytosol] + methionine [extracellular] + Na+ [cytosol]
   Genes: Slc7a6
   Evidence: PMID 14770309, 14770310

398. transport of cysteine and methionine (cytosol to extracellular) (MAR05654)
   cysteine [cytosol] + methionine [extracellular] + Na+ [extracellular] -> cysteine [extracellular] + methionine [cytosol] + Na+ [cytosol]
   Genes: Slc7a5
   Evidence: PMID 14770309, 14770310

399. transport of cysteine and tryptophan (cytosol to extracellular) (MAR05712)
   cysteine [extracellular] + Na+ [extracellular] + tryptophan [cytosol] -> cysteine [cytosol] + Na+ [cytosol] + tryptophan [extracellular]
   Genes: Slc7a6
   Evidence: PMID 14770309, 14770310

400. transport of cysteine and tryptophan (cytosol to extracellular) (MAR05669)
   cysteine [cytosol] + Na+ [extracellular] + tryptophan [extracellular] -> cysteine [extracellular] + Na+ [cytosol] + tryptophan [cytosol]
   Genes: Slc7a5
   Evidence: PMID 14770309, 14770310

401. transport of cysteine and phenylalanine (cytosol to extracellular) (MAR05713)
   cysteine [extracellular] + Na+ [extracellular] + phenylalanine [cytosol] -> cysteine [cytosol] + Na+ [cytosol] + phenylalanine [extracellular]
   Evidence: PMID 14770309, 14770310

402. transport of cysteine and phenylalanine (cytosol to extracellular) (MAR05684)
   cysteine [cytosol] + Na+ [extracellular] + phenylalanine [extracellular] -> cysteine [extracellular] + Na+ [cytosol] + phenylalanine [cytosol]
   Evidence: PMID 14770309, 14770310

403. transport of cysteine and tyrosine (cytosol to extracellular) (MAR05714)
   cysteine [extracellular] + Na+ [extracellular] + tyrosine [cytosol] -> cysteine [cytosol] + Na+ [cytosol] + tyrosine [extracellular]
   Evidence: PMID 14770309, 14770310

404. transport of cysteine and tyrosine (cytosol to extracellular) (MAR05699)
   cysteine [cytosol] + Na+ [extracellular] + tyrosine [extracellular] -> cysteine [extracellular] + Na+ [cytosol] + tyrosine [cytosol]
   Genes: Slc7a6
   Evidence: PMID 14770309, 14770310

405. transport of cysteine and leucine (cytosol to extracellular) (MAR05715)
   cysteine [extracellular] + leucine [cytosol] + Na+ [extracellular] -> cysteine [cytosol] + leucine [extracellular] + Na+ [cytosol]
   Genes: Slc7a6
   Evidence: PMID 14770309, 14770310

406. transport of cysteine and leucine (cytosol to extracellular) (MAR05730)
   cysteine [cytosol] + leucine [extracellular] + Na+ [extracellular] -> cysteine [extracellular] + leucine [cytosol] + Na+ [cytosol]
   Genes: Slc7a6
   Evidence: PMID 14770309, 14770310

407. transport of cysteine and proline (cytosol to extracellular) (MAR05716)
   cysteine [extracellular] + Na+ [extracellular] + proline [cytosol] -> cysteine [cytosol] + Na+ [cytosol] + proline [extracellular]
   Genes: Slc7a6
   Evidence: PMID 14770309, 14770310

408. transport of cysteine and threonine (cytosol to extracellular) (MAR05790)
   cysteine [cytosol] + Na+ [extracellular] + threonine [extracellular] -> cysteine [extracellular] + Na+ [cytosol] + threonine [cytosol]
   Genes: Slc1a5 or Slc1a4
   Evidence: PMID 14770309, 14770310

409. transport of cysteine and valine (cytosol to extracellular) (MAR05718)
   cysteine [extracellular] + Na+ [extracellular] + valine [cytosol] -> cysteine [cytosol] + Na+ [cytosol] + valine [extracellular]
   Evidence: PMID 14770309, 14770310

410. transport of cysteine and isoleucine (cytosol to extracellular) (MAR05820)
   cysteine [cytosol] + isoleucine [extracellular] + Na+ [extracellular] -> cysteine [extracellular] + isoleucine [cytosol] + Na+ [cytosol]
   Genes: Slc7a6
   Evidence: PMID 14770309, 14770310

411. transport of cysteine and threonine (cytosol to extracellular) (MAR05719)
   cysteine [extracellular] + Na+ [extracellular] + threonine [cytosol] -> cysteine [cytosol] + Na+ [cytosol] + threonine [extracellular]
   Genes: Slc1a5 or Slc1a4
   Evidence: PMID 14770309, 14770310

412. transport of cysteine and lysine (cytosol to extracellular) (MAR05915)
   cysteine [cytosol] + lysine [extracellular] -> cysteine [extracellular] + lysine [cytosol]
   Genes: Slc7a9 and Slc7a6 and Slc3a1
   Evidence: PMID 14770309, 14770310

413. transport of cysteine and homoserine (cytosol to extracellular) (MAR05720)
   cysteine [extracellular] + homoserine [cytosol] + Na+ [extracellular] -> cysteine [cytosol] + homoserine [extracellular] + Na+ [cytosol]
   Evidence: PMID 14770309, 14770310

414. transport of cysteine and ornithine (cytosol to extracellular) (MAR05947)
   cysteine [cytosol] + ornithine [extracellular] -> cysteine [extracellular] + ornithine [cytosol]
   Genes: Slc7a9 and Slc7a6 and Slc3a1
   Evidence: PMID 14770309, 14770310

415. transport of cysteine and isoleucine (cytosol to extracellular) (MAR05721)
   cysteine [extracellular] + isoleucine [cytosol] + Na+ [extracellular] -> cysteine [cytosol] + isoleucine [extracellular] + Na+ [cytosol]
   Genes: Slc7a6
   Evidence: PMID 14770309, 14770310

416. transport of cysteine and histidine (cytosol to extracellular) (MAR05963)
   cysteine [cytosol] + histidine [extracellular] -> cysteine [extracellular] + histidine [cytosol]
   Genes: Slc7a9 and Slc7a6 and Slc3a1
   Evidence: PMID 14770309, 14770310

417. transport of cysteine and lysine (cytosol to extracellular) (MAR05867)
   cysteine [extracellular] + lysine [cytosol] + Na+ [extracellular] -> cysteine [cytosol] + lysine [extracellular] + Na+ [cytosol]
   Genes: Slc7a6
   Evidence: PMID 14770309, 14770310

418. transport of cysteine (cytosol to extracellular) (MAR06887)
   cysteine [extracellular] + H+ [cytosol] + Na+ [extracellular] <-> cysteine [cytosol] + H+ [extracellular] + Na+ [cytosol]
   Genes: Slc38a5
   Evidence: PMID 12845534, 4652039, 18195088

419. transport of glycine and lysine (cytosol to extracellular) (MAR05907)
   glycine [cytosol] + lysine [extracellular] -> glycine [extracellular] + lysine [cytosol]
   Genes: Slc7a9 and Slc7a6 and Slc3a1
   Evidence: PMID 14770309, 14770310

420. transport of glycine (cytosol to extracellular) (MAR05076)
   glycine [extracellular] -> glycine [cytosol]
   Genes: (Slc7a8 and Slc3a2) or Slc7a5 or Slc36a1 or Slc7a10 or Slc43a1 or Slc6a18
   Evidence: PMID 12930836, 16288981, 911815, 10049700, 10574970, 11389679, 11557028, 11564694, 12824232, 14574404

421. transport of glycine and serine (cytosol to extracellular) (MAR05460)
   glycine [cytosol] + serine [extracellular] <-> glycine [extracellular] + serine [cytosol]
   Genes: Slc7a5 or Slc7a10 or Slc3a2
   Evidence: PMID 14770309, 14770310

422. transport of glycine (cytosol to extracellular) (MAR05320)
   glycine [extracellular] + Na+ [extracellular] -> glycine [cytosol] + Na+ [cytosol]
   Genes: Slc38a1 or Slc38a2 or Slc38a4 or Slc6a19
   Evidence: PMID 12845534, 10823827, 11452978, 15632147

423. transport of glycine and methionine (cytosol to extracellular) (MAR05461)
   glycine [cytosol] + methionine [extracellular] <-> glycine [extracellular] + methionine [cytosol]
   Genes: Slc7a5
   Evidence: PMID 14770309, 14770310

424. transport of chloride and glycine (cytosol to extracellular) (MAR05457)
   chloride [extracellular] + glycine [extracellular] + 3 Na+ [extracellular] -> chloride [cytosol] + glycine [cytosol] + 3 Na+ [cytosol]
   Genes: Slc6a5

425. transport of glycine and tryptophan (cytosol to extracellular) (MAR05462)
   glycine [cytosol] + tryptophan [extracellular] <-> glycine [extracellular] + tryptophan [cytosol]
   Genes: Slc7a5
   Evidence: PMID 14770309, 14770310

426. transport of glycine and phenylalanine (cytosol to extracellular) (MAR05463)
   glycine [cytosol] + phenylalanine [extracellular] <-> glycine [extracellular] + phenylalanine [cytosol]
   Genes: Slc7a5
   Evidence: PMID 14770309, 14770310

427. transport of glycine and tyrosine (cytosol to extracellular) (MAR05464)
   glycine [cytosol] + tyrosine [extracellular] <-> glycine [extracellular] + tyrosine [cytosol]
   Genes: Slc7a5
   Evidence: PMID 14770309, 14770310

428. transport of glycine and leucine (cytosol to extracellular) (MAR05466)
   glycine [cytosol] + leucine [extracellular] <-> glycine [extracellular] + leucine [cytosol]
   Genes: Slc7a5
   Evidence: PMID 14770309, 14770310